One subsystem of EMBL GEMs Anaeromassilibacillus senegalensis mt9, a genome-scale metabolic model of Anaeromassilibacillus senegalensis mt9: 3 reactions and 3 genes.
The model file names no subsystems; reactions are grouped by the subsystem or pathway that their identifiers have in BiGG, VMH, KEGG or MetaCyc, so a group may be only a fragment of its pathway.

reaction | equation | compartment | EC | gene rule | PMID
Glutamine synthetase | ATP + L-Glutamate + Ammonium -> ADP + L-Glutamine + H+ + Phosphate | cytosol | 6.3.1.2 | WP_050698223.1 or WP_050699206.1 | -
Glutamate dehydrogenase  NAD | L-Glutamate + H2O + Nicotinamide adenine dinucleotide -> 2-Oxoglutarate + H+ + Nicotinamide adenine dinucleotide - reduced + Ammonium | cytosol | 1.4.1.4 | WP_050698224.1 | -
Glutamate dehydrogenase (NADP) | L-Glutamate + H2O + Nicotinamide adenine dinucleotide phosphate <-> 2-Oxoglutarate + H+ + Nicotinamide adenine dinucleotide phosphate - reduced + Ammonium | cytosol | 1.4.1.4 | WP_050698224.1 | -

Subsystem: Glutamate metabolism